Organism: Sorghum bicolor
Source: MapMan bin assignment (PLAZA 5.0)

Genes assigned to this bin (4):
LOC8057762, LOC8061780, LOC8073110, LOC8082650

MapMan bin: RNA processing > messenger ribonucleoparticle (mRNP) export > TREX-2 mRNP trafficking complex > scaffold component GANP/SAC3
Identifier: 16.10.2.1
Parent bin: RNA processing > messenger ribonucleoparticle (mRNP) export > TREX-2 mRNP trafficking complex
